Porphyrin metabolism - Agrobacterium salinitolerans
KEGG pathway asal00860
Organism: Agrobacterium salinitolerans (Prokaryotes > Bacteria > Alphaproteobacteria > Agrobacterium)
Projected from a reference pathway through KEGG orthologs, so not all of it need apply to this organism.
Only part of this genome's gene assignments is listed here.
Class: Metabolism > Metabolism of cofactors and vitamins

Porphyrins are a group of chemical compounds with the backbone ring structure consisting of four linked pyrrole units. Metal complexes of porphyrins, as well as those of corrinoids with the one-carbon shorter ring structure, play important biological roles. They include iron-containing heme, magnesium-containing chlorophyll, nickel-containing coenzyme F430 and cobalt-containing cobamide (such as vitamin B12 coenzyme) as shown in this map.

Heme biosynthesis, plants and bacteria, glutamate => heme (module M00121, partly present)
(1) L-Glutamate => L-Glutamyl-tRNA(Glu). tRNA(Glu) + L-Glutamate + ATP <=> L-Glutamyl-tRNA(Glu) + Diphosphate + AMP (R05578, EC 6.1.1.17). Catalysed by glutamyl-tRNA synthetase: gltX (CFBP5507_22195).
(2) L-Glutamyl-tRNA(Glu) => (S)-4-Amino-5-oxopentanoate. Reaction R04109.
(3) (S)-4-Amino-5-oxopentanoate => 5-Aminolevulinate. Reaction R02272.
(4) 5-Aminolevulinate => Porphobilinogen. 2 5-Aminolevulinate <=> Porphobilinogen + 2 H2O (R00036, EC 4.2.1.24). Catalysed by porphobilinogen synthase: hemB (CFBP5507_03935).
(5) Porphobilinogen => Hydroxymethylbilane. 4 Porphobilinogen + H2O <=> Hydroxymethylbilane + 4 Ammonia (R00084, EC 2.5.1.61). Catalysed by hydroxymethylbilane synthase: hemC (CFBP5507_12030).
(6) Hydroxymethylbilane => Uroporphyrinogen III. Hydroxymethylbilane <=> Uroporphyrinogen III + H2O (R03165, EC 4.2.1.75). Catalysed by uroporphyrinogen-III synthase: CFBP5507_12035.
(7) Uroporphyrinogen III => Coproporphyrinogen III. Uroporphyrinogen III <=> Coproporphyrinogen III + 4 CO2 (R03197, EC 4.1.1.37). Catalysed by uroporphyrinogen decarboxylase: hemE (CFBP5507_12970).
(8) Coproporphyrinogen III => Protoporphyrinogen IX. Coproporphyrinogen III + Oxygen <=> Protoporphyrinogen IX + 2 CO2 + 2 H2O (R03220, EC 1.3.3.3). Catalysed by coproporphyrinogen III oxidase: hemF (CFBP5507_09960). Alternatively: Coproporphyrinogen III + 2 S-Adenosyl-L-methionine <=> Protoporphyrinogen IX + 2 CO2 + 2 L-Methionine + 2 5'-Deoxyadenosine (R06895, EC 1.3.98.3). Catalysed by oxygen-independent coproporphyrinogen III oxidase: hemN (CFBP5507_06675).
(9) Protoporphyrinogen IX => Protoporphyrin. Protoporphyrinogen IX + 3 Acceptor <=> Protoporphyrin + 3 Reduced acceptor (R12605, EC 1.3.99.-). Catalysed by protoporphyrinogen IX oxidase: hemJ (CFBP5507_12965).
(10) Protoporphyrin => Heme. Protoporphyrin + Fe2+ <=> Heme + 2 H+ (R00310, EC 4.98.1.1). Catalysed by protoporphyrin/coproporphyrin ferrochelatase: hemH (CFBP5507_20215).

Cobalamin biosynthesis, cobyrinate a,c-diamide => cobalamin (module M00122, partly present)
(1) Cob(II)yrinate a,c diamide => Adenosyl cobyrinate a,c diamide. 2 ATP + 2 Cob(II)yrinate a,c diamide + [Reduced NADPH---hemoprotein reductase] <=> 2 Triphosphate + 2 Adenosyl cobyrinate a,c diamide + [Oxidized NADPH---hemoprotein reductase] (R12184, EC 2.5.1.17). Catalysed by cob(I)alamin adenosyltransferase: cobO (CFBP5507_12835).
(2) Adenosyl cobyrinate a,c diamide => Adenosyl cobyrinate hexaamide. Adenosyl cobyrinate a,c diamide + 4 L-Glutamine + 4 ATP + 4 H2O <=> Adenosyl cobyrinate hexaamide + 4 L-Glutamate + 4 Orthophosphate + 4 ADP (R05225, EC 6.3.5.10). Catalysed by adenosylcobyric acid synthase: CFBP5507_12840.
(3) Adenosyl cobyrinate hexaamide => Adenosyl cobinamide. ATP + Adenosyl cobyrinate hexaamide + (R)-1-Aminopropan-2-ol <=> ADP + Orthophosphate + Adenosyl cobinamide (R07302, EC 6.3.1.10). Catalysed by cobalamin biosynthesis protein CobC: cobD (CFBP5507_12850); adenosylcobinamide-phosphate synthase: cbiB (CFBP5507_12845).
(4) Adenosyl cobinamide => Adenosyl cobinamide phosphate. Adenosyl cobinamide + ATP <=> Adenosyl cobinamide phosphate + ADP (R05221, EC 2.7.1.156). Catalysed by adenosylcobinamide kinase / adenosylcobinamide-phosphate guanylyltransferase: cobU (CFBP5507_06425). Alternatively: Adenosyl cobinamide + GTP <=> Adenosyl cobinamide phosphate + GDP (R06558, EC 2.7.1.156). Catalysed by adenosylcobinamide kinase / adenosylcobinamide-phosphate guanylyltransferase: cobU.
* Alternative to steps 3-4: Adenosyl cobyrinate hexaamide => Adenosyl cobinamide phosphate. Adenosyl cobyrinate hexaamide + D-1-Aminopropan-2-ol O-phosphate + ATP <=> Adenosyl cobinamide phosphate + ADP + Orthophosphate (R06529, EC 6.3.1.10). Catalysed by cobalamin biosynthesis protein CobC: cobD; adenosylcobinamide-phosphate synthase: cbiB.
(5) Adenosyl cobinamide phosphate => Adenosine-GDP-cobinamide. Adenosyl cobinamide phosphate + GTP <=> Adenosine-GDP-cobinamide + Diphosphate (R05222, EC 2.7.7.62). Catalysed by adenosylcobinamide kinase / adenosylcobinamide-phosphate guanylyltransferase: cobU.
(6) New starting compound: Dimethylbenzimidazole => N1-(5-Phospho-alpha-D-ribosyl)-5,6-dimethylbenzimidazole. Nicotinate D-ribonucleotide + Dimethylbenzimidazole <=> Nicotinate + N1-(5-Phospho-alpha-D-ribosyl)-5,6-dimethylbenzimidazole + H+ (R04148, EC 2.4.2.21). Catalysed by nicotinate-nucleotide--dimethylbenzimidazole phosphoribosyltransferase: cobT (CFBP5507_08350).
(7) N1-(5-Phospho-alpha-D-ribosyl)-5,6-dimethylbenzimidazole => alpha-Ribazole. Reaction R04594.
(8) Adenosine-GDP-cobinamide + alpha-Ribazole => Cobamide coenzyme. Cobamide coenzyme + GMP <=> Adenosine-GDP-cobinamide + alpha-Ribazole (R05223, EC 2.7.8.26). Catalysed by adenosylcobinamide-GDP ribazoletransferase: CFBP5507_08355.

Siroheme biosynthesis, glutamyl-tRNA => siroheme (module M00846, partly present)
(1) L-Glutamyl-tRNA(Glu) => (S)-4-Amino-5-oxopentanoate. Reaction R04109.
(2) (S)-4-Amino-5-oxopentanoate => 5-Aminolevulinate. Reaction R02272.
(3) 5-Aminolevulinate => Porphobilinogen. Reaction R00036 (hemB), as in step 4 of module M00121.
(4) Porphobilinogen => Hydroxymethylbilane. Reaction R00084 (hemC), as in step 5 of module M00121.
(5) Hydroxymethylbilane => Uroporphyrinogen III. Reaction R03165 (CFBP5507_12035), as in step 6 of module M00121.
(6) Uroporphyrinogen III => Precorrin 2. 2 S-Adenosyl-L-methionine + Uroporphyrinogen III <=> 2 S-Adenosyl-L-homocysteine + Precorrin 2 (R03194, EC 2.1.1.107). Catalysed by uroporphyrin-III C-methyltransferase / precorrin-2 dehydrogenase / sirohydrochlorin ferrochelatase: cysG (CFBP5507_05595), cysG (CFBP5507_19470); uroporphyrin-III C-methyltransferase: cobA (CFBP5507_12770).
(7) Precorrin 2 => Sirohydrochlorin. Precorrin 2 + NAD+ <=> Sirohydrochlorin + NADH + H+ (R03947, EC 1.3.1.76). Catalysed by uroporphyrin-III C-methyltransferase / precorrin-2 dehydrogenase / sirohydrochlorin ferrochelatase: cysG.
(8) Sirohydrochlorin => Siroheme. Siroheme + 2 H+ <=> Fe2+ + Sirohydrochlorin (R02864, EC 4.99.1.4). Catalysed by uroporphyrin-III C-methyltransferase / precorrin-2 dehydrogenase / sirohydrochlorin ferrochelatase: cysG.

Further reactions
* Cobalt-precorrin 4 => Cobalt-precorrin 5A. Cobalt-precorrin 4 + S-Adenosyl-L-methionine <=> Cobalt-precorrin 5A + S-Adenosyl-L-homocysteine (R05810, EC 2.1.1.271). Catalysed by precorrin-4/cobalt-precorrin-4 C11-methyltransferase: cobM (CFBP5507_12780).
* Cobalt-dihydro-precorrin 6 => Cobalt-precorrin 7. Cobalt-dihydro-precorrin 6 + S-Adenosyl-L-methionine <=> Cobalt-precorrin 7 + S-Adenosyl-L-homocysteine + CO2 (R07774, EC 2.1.1.196). Catalysed by precorrin-6B C5,15-methyltransferase / cobalt-precorrin-6B C5,C15-methyltransferase: cbiE (CFBP5507_12790).
* Cobalt-precorrin 7 => Cobalt-precorrin 8. Cobalt-precorrin 7 + S-Adenosyl-L-methionine <=> Cobalt-precorrin 8 + S-Adenosyl-L-homocysteine (R07775, EC 2.1.1.289). Catalysed by precorrin-6B C5,15-methyltransferase / cobalt-precorrin-6B C5,C15-methyltransferase: cbiE.
* Precorrin 3A => Precorrin 3B. Precorrin 3A + Oxygen + NADH + H+ <=> Precorrin 3B + NAD+ + H2O (R05217, EC 1.14.13.83). Catalysed by precorrin-3B synthase: cobG (CFBP5507_12815).
* Precorrin 4 => Precorrin 5. S-Adenosyl-L-methionine + Precorrin 4 <=> S-Adenosyl-L-homocysteine + Precorrin 5 (R05181, EC 2.1.1.133). Catalysed by precorrin-4/cobalt-precorrin-4 C11-methyltransferase: cobM.
* Precorrin 6Y => Precorrin 8X. 2 S-Adenosyl-L-methionine + Precorrin 6Y <=> 2 S-Adenosyl-L-homocysteine + Precorrin 8X + CO2 (R05149, EC 2.1.1.132). Catalysed by precorrin-6B C5,15-methyltransferase / cobalt-precorrin-6B C5,C15-methyltransferase: cbiE.
* Hydrogenobyrinate a,c diamide => Cob(II)yrinate a,c diamide. Hydrogenobyrinate a,c diamide + Cobalt ion + ATP + H2O <=> Cob(II)yrinate a,c diamide + Orthophosphate + ADP + H+ (R05227, EC 6.6.1.2). Catalysed by cobaltochelatase CobN: cobN (CFBP5507_12820); cobaltochelatase CobS: cobS (CFBP5507_20890); cobaltochelatase CobT: cobT (CFBP5507_20895).
* Coproporphyrin III => Fe-coproporphyrin III. Fe-coproporphyrin III + 2 H+ <=> Coproporphyrin III + Fe2+ (R11329, EC 4.99.1.9). Catalysed by protoporphyrin/coproporphyrin ferrochelatase: hemH.
* Glycine => 5-Aminolevulinate. Succinyl-CoA + Glycine <=> 5-Aminolevulinate + CoA + CO2 (R00830, EC 2.3.1.37). Catalysed by 5-aminolevulinate synthase: hemA (CFBP5507_11835).
* Cob(I)yrinate a,c diamide => Adenosyl cobyrinate a,c diamide. Cob(I)yrinate a,c diamide + ATP <=> Adenosyl cobyrinate a,c diamide + Triphosphate (R05220, EC 2.5.1.17). Catalysed by cob(I)alamin adenosyltransferase: cobO.
* Uroporphyrinogen I => Coproporphyrinogen I. Uroporphyrinogen I <=> Coproporphyrinogen I + 4 CO2 (R04972, EC 4.1.1.37). Catalysed by uroporphyrinogen decarboxylase: hemE.
* Fe2+ => Fe3+. Oxygen + 4 Fe2+ + 4 H+ <=> 4 Fe3+ + 2 H2O (R00078, EC 1.16.3.1). Catalysed by bacterioferritin: bfr (CFBP5507_12650).
* Cob(I)alamin => Cobamide coenzyme. ATP + Cob(I)alamin <=> Triphosphate + Cobamide coenzyme (R01492, EC 2.5.1.17). Catalysed by cob(I)alamin adenosyltransferase: cobO.
* Cobinamide => Adenosyl cobinamide. ATP + Cobinamide <=> Triphosphate + Adenosyl cobinamide (R07268, EC 2.5.1.17). Catalysed by cob(I)alamin adenosyltransferase: cobO.
